Zpz_sc02943.1.g00100.1.am.mk targets (part 6 of 6)
Zoysia pacifica, PlantRegMap

Genes with the motif in their promoter, continued:
Zpz_sc01510.1.g00070.1.am.mk, Zpz_sc03378.1.g00020.1.am.mk, Zpz_sc01516.1.g00170.1.sm.mk, Zpz_sc03971.1.g00030.1.am.mk, Zpz_sc04672.1.g00040.1.am.mk, Zpz_sc01919.1.g00020.1.sm.mk, Zpz_sc03202.1.g00070.1.am.mk, Zpz_sc06722.1.g00010.1.sm.mkhc, Zpz_sc01479.1.g00030.1.sm.mk, Zpz_sc01589.1.g00040.1.am.mk, Zpz_sc03319.1.g00080.1.am.mk, Zpz_sc00828.1.g00090.1.es.mkhc, Zpz_sc01552.1.g00160.1.sm.mkhc, Zpz_sc02422.1.g00030.1.am.mk, Zpz_sc00116.1.g00040.1.am.mk, Zpz_sc02863.1.g00090.1.am.mk, Zpz_sc00041.1.g00360.1.sm.mk, Zpz_sc02276.1.g00050.1.am.mk, Zpz_sc02075.1.g00060.1.sm.mkhc, Zpz_sc05534.1.g00020.1.am.mk, Zpz_sc01275.1.g00180.1.am.mk, Zpz_sc03486.1.g00040.1.am.mk, Zpz_sc01192.1.g00090.1.sm.mk, Zpz_sc00827.1.g00030.1.sm.mk, Zpz_sc00822.1.g00080.1.am.mkhc,
Zpz_sc01066.1.g00270.1.am.mk, Zpz_sc01993.1.g00060.1.sm.mk, Zpz_sc00292.1.g00040.1.am.mk, Zpz_sc00163.1.g00100.1.sm.mk, Zpz_sc02012.1.g00100.1.am.mk, Zpz_sc05010.1.g00050.1.am.mk, Zpz_sc00057.1.g00030.1.am.mk, Zpz_sc00353.1.g00090.1.am.mk, Zpz_sc00003.1.g00700.1.am.mkhc, Zpz_sc00067.1.g00200.1.am.mk, Zpz_sc00013.1.g01420.1.sm.mk, Zpz_sc05066.1.g00020.1.am.mk, Zpz_sc05912.1.g00010.1.am.mk, Zpz_sc03333.1.g00040.1.sm.mk, Zpz_sc01968.1.g00010.1.sm.mkhc, Zpz_sc01242.1.g00020.1.sm.mk, Zpz_sc01661.1.g00010.1.sm.mkhc, Zpz_sc00429.1.g00120.1.am.mk, Zpz_sc02924.1.g00030.1.am.mk, Zpz_sc03327.1.g00030.1.es.mkhc, Zpz_sc02078.1.g00050.1.sm.mk, Zpz_sc00896.1.g00230.1.am.mk, Zpz_sc00014.1.g00070.1.am.mk, Zpz_sc00549.1.g00090.1.sm.mkhc, Zpz_sc00006.1.g00020.1.am.mk,
Zpz_sc00105.1.g00040.1.sm.mk, Zpz_sc00006.1.g00500.1.am.mk, Zpz_sc02845.1.g00070.1.am.mkhc, Zpz_sc00192.1.g00030.1.sm.mk, Zpz_sc03505.1.g00060.1.am.mkhc, Zpz_sc02501.1.g00010.1.am.mk, Zpz_sc02416.1.g00110.1.am.mk, Zpz_sc01303.1.g00070.1.am.mk, Zpz_sc00673.1.g00040.1.sm.mk, Zpz_sc01066.1.g00220.1.sm.mk, Zpz_sc01439.1.g00060.1.am.mkhc, Zpz_sc03018.1.g00060.1.am.mk, Zpz_sc00181.1.g00090.1.am.mk, Zpz_sc01275.1.g00170.1.am.mk, Zpz_sc00537.1.g00110.1.sm.mk, Zpz_sc05299.1.g00050.1.sm.mkhc, Zpz_sc05092.1.g00020.1.sm.mkhc, Zpz_sc04054.1.g00020.1.am.mk, Zpz_sc01974.1.g00140.1.sm.mk, Zpz_sc01893.1.g00040.1.sm.mkhc, Zpz_sc01080.1.g00120.1.am.mk, Zpz_sc00096.1.g00220.1.sm.mkhc, Zpz_sc07062.1.g00010.1.am.mk, Zpz_sc00607.1.g00140.1.sm.mkhc, Zpz_sc00349.1.g00200.1.am.mk,
Zpz_sc04185.1.g00010.1.am.mk, Zpz_sc00017.1.g00230.1.sm.mkhc, Zpz_sc01173.1.g00010.1.am.mk, Zpz_sc02838.1.g00030.1.am.mk, Zpz_sc04177.1.g00020.1.am.mk, Zpz_sc02009.1.g00160.1.am.mkhc, Zpz_sc01048.1.g00080.1.am.mk, Zpz_sc00482.1.g00150.1.am.mk, Zpz_sc00016.1.g00730.1.sm.mkhc, Zpz_sc01499.1.g00110.1.am.mk, Zpz_sc03083.1.g00080.1.sm.mk, Zpz_sc00499.1.g00290.1.am.mk, Zpz_sc02988.1.g00060.1.am.mk, Zpz_sc00002.1.g00660.1.am.mk, Zpz_sc02032.1.g00100.1.sm.mk, Zpz_sc00144.1.g00060.1.am.mk, Zpz_sc00212.1.g00130.1.am.mk, Zpz_sc02326.1.g00070.1.am.mkhc, Zpz_sc00971.1.g00060.1.am.mkhc, Zpz_sc00062.1.g00580.1.sm.mkhc, Zpz_sc00555.1.g00010.1.am.mk, Zpz_sc02097.1.g00030.1.sm.mk, Zpz_sc01033.1.g00130.1.am.mk, Zpz_sc00517.1.g00220.1.sm.mk, Zpz_sc00362.1.g00030.1.sm.mkhc,
Zpz_sc01064.1.g00140.1.am.mk, Zpz_sc00111.1.g00180.1.sm.mkhc, Zpz_sc00136.1.g00140.1.sm.mkhc, Zpz_sc09503.1.g00010.1.am.mk, Zpz_sc00403.1.g00320.1.am.mkhc, Zpz_sc00097.1.g00350.1.am.mk, Zpz_sc03174.1.g00070.1.sm.mkhc, Zpz_sc00322.1.g00650.1.am.mk, Zpz_sc01843.1.g00090.1.am.mk, Zpz_sc00232.1.g00180.1.sm.mkhc, Zpz_sc00029.1.g00290.1.sm.mk, Zpz_sc02677.1.g00010.1.am.mk, Zpz_sc03466.1.g00020.1.sm.mkhc, Zpz_sc01294.1.g00020.1.sm.mk, Zpz_sc01120.1.g00030.1.am.mk, Zpz_sc01113.1.g00070.1.sm.mkhc, Zpz_sc01830.1.g00090.1.sm.mkhc, Zpz_sc03510.1.g00080.1.am.mk, Zpz_sc00780.1.g00260.1.am.mk, Zpz_sc01117.1.g00010.1.am.mk, Zpz_sc00418.1.g00070.1.am.mkhc, Zpz_sc00970.1.g00150.1.sm.mkhc, Zpz_sc01488.1.g00150.1.sm.mkhc, Zpz_sc05772.1.g00010.1.am.mk, Zpz_sc00101.1.g00200.1.am.mk,
Zpz_sc00896.1.g00090.1.sm.mkhc, Zpz_sc00002.1.g00880.1.am.mk, Zpz_sc00676.1.g00230.1.am.mk, Zpz_sc00267.1.g00320.1.am.mk, Zpz_sc01170.1.g00120.1.sm.mkhc, Zpz_sc01178.1.g00120.1.sm.mkhc, Zpz_sc01340.1.g00060.1.am.mk, Zpz_sc03212.1.g00070.1.am.mk, Zpz_sc00610.1.g00200.1.sm.mkhc, Zpz_sc01003.1.g00280.1.am.mkhc, Zpz_sc00159.1.g00180.1.am.mk, Zpz_sc02092.1.g00070.1.am.mk, Zpz_sc00622.1.g00050.1.am.mk, Zpz_sc01743.1.g00050.1.am.mk, Zpz_sc01709.1.g00100.1.am.mk, Zpz_sc00690.1.g00110.1.sm.mk, Zpz_sc00940.1.g00250.1.sm.mkhc, Zpz_sc00834.1.g00060.1.am.mkhc, Zpz_sc00273.1.g00130.1.sm.mkhc, Zpz_sc00022.1.g00030.1.sm.mk, Zpz_sc01085.1.g00190.1.sm.mkhc, Zpz_sc05955.1.g00010.1.am.mkhc, Zpz_sc00466.1.g00090.1.sm.mk, Zpz_sc01338.1.g00050.1.am.mk, Zpz_sc01919.1.g00170.1.am.mk,
Zpz_sc03085.1.g00100.1.am.mk, Zpz_sc00071.1.g00170.1.am.mk, Zpz_sc02878.1.g00020.1.am.mk, Zpz_sc00045.1.g00760.1.sm.mk, Zpz_sc03698.1.g00100.1.sm.mkhc, Zpz_sc01158.1.g00130.1.am.mk, Zpz_sc01519.1.g00020.1.am.mk, Zpz_sc02242.1.g00090.1.sm.mk, Zpz_sc00294.1.g00110.1.am.mk, Zpz_sc00953.1.g00060.1.sm.mk, Zpz_sc03513.1.g00030.1.am.mk, Zpz_sc01336.1.g00050.1.am.mk, Zpz_sc00894.1.g00150.1.sm.mkhc, Zpz_sc03840.1.g00010.1.am.mk, Zpz_sc05493.1.g00010.1.am.mk, Zpz_sc02201.1.g00040.1.am.mk, Zpz_sc00366.1.g00100.1.am.mk, Zpz_sc02023.1.g00020.1.sm.mkhc, Zpz_sc01734.1.g00050.1.sm.mkhc, Zpz_sc02362.1.g00050.1.sm.mkhc, Zpz_sc00107.1.g00200.1.am.mkhc, Zpz_sc03303.1.g00020.1.sm.mkhc, Zpz_sc00441.1.g00060.1.sm.mkhc, Zpz_sc02058.1.g00040.1.sm.mk, Zpz_sc03174.1.g00060.1.am.mk,
Zpz_sc02936.1.g00060.1.am.mk, Zpz_sc01258.1.g00080.1.am.mk, Zpz_sc00374.1.g00080.1.am.mk, Zpz_sc03539.1.g00020.1.am.mk, Zpz_sc01197.1.g00140.1.am.mk, Zpz_sc00094.1.g00060.1.am.mk, Zpz_sc01193.1.g00020.1.am.mk, Zpz_sc00365.1.g00140.1.sm.mk, Zpz_sc03768.1.g00010.1.sm.mk, Zpz_sc00609.1.g00220.1.sm.mk, Zpz_sc00040.1.g00630.1.sm.mk, Zpz_sc02952.1.g00040.1.sm.mkhc, Zpz_sc04858.1.g00010.1.sm.mk, Zpz_sc00148.1.g00530.1.sm.mk, Zpz_sc01609.1.g00140.1.am.mk, Zpz_sc00294.1.g00360.1.sm.mkhc, Zpz_sc00108.1.g00230.1.sm.mkhc, Zpz_sc00383.1.g00050.1.am.mk, Zpz_sc01770.1.g00180.1.am.mkhc, Zpz_sc00062.1.g00350.1.am.mk, Zpz_sc03025.1.g00050.1.sm.mkhc, Zpz_sc06624.1.g00010.1.am.mk, Zpz_sc01003.1.g00160.1.am.mk, Zpz_sc01531.1.g00130.1.sm.mk, Zpz_sc03659.1.g00060.1.sm.mkhc,
Zpz_sc00695.1.g00230.1.am.mk, Zpz_sc02564.1.g00030.1.am.mk, Zpz_sc00035.1.g00570.1.am.mk, Zpz_sc02060.1.g00120.1.am.mk, Zpz_sc00295.1.g00040.1.am.mk, Zpz_sc01609.1.g00120.1.am.mkhc, Zpz_sc00798.1.g00200.1.sm.mkhc, Zpz_sc00461.1.g00010.1.am.mk, Zpz_sc00198.1.g00140.1.am.mk, Zpz_sc00003.1.g00110.1.am.mk, Zpz_sc01462.1.g00030.1.sm.mk, Zpz_sc00052.1.g00240.1.am.mk, Zpz_sc01190.1.g00270.1.am.mk, Zpz_sc00188.1.g00120.1.am.mk, Zpz_sc02364.1.g00070.1.sm.mkhc, Zpz_sc01322.1.g00160.1.am.mk, Zpz_sc03389.1.g00060.1.sm.mkhc, Zpz_sc02345.1.g00020.1.am.mkhc, Zpz_sc07580.1.g00010.1.sm.mk, Zpz_sc00114.1.g00140.1.am.mk, Zpz_sc01748.1.g00110.1.am.mkhc, Zpz_sc01572.1.g00130.1.es.mkhc, Zpz_sc02232.1.g00150.1.am.mk, Zpz_sc04821.1.g00010.1.am.mk, Zpz_sc00180.1.g00200.1.sm.mkhc,
Zpz_sc00127.1.g00200.1.sm.mkhc, Zpz_sc00074.1.g00020.1.sm.mk, Zpz_sc01125.1.g00060.1.am.mk, Zpz_sc00009.1.g00400.1.am.mk, Zpz_sc00809.1.g00120.1.sm.mkhc, Zpz_sc00051.1.g00030.1.am.mkhc, Zpz_sc00133.1.g00140.1.es.mkhc, Zpz_sc03663.1.g00050.1.am.mk, Zpz_sc00591.1.g00140.1.am.mk, Zpz_sc01528.1.g00190.1.am.mk, Zpz_sc02697.1.g00010.1.am.mk, Zpz_sc00395.1.g00170.1.am.mk, Zpz_sc04688.1.g00060.1.sm.mkhc, Zpz_sc00620.1.g00130.1.am.mkhc, Zpz_sc00327.1.g00070.1.sm.mkhc, Zpz_sc00558.1.g00010.1.am.mk, Zpz_sc00537.1.g00270.1.sm.mk, Zpz_sc00223.1.g00220.1.am.mk, Zpz_sc00928.1.g00230.1.am.mk, Zpz_sc01965.1.g00030.1.sm.mkhc, Zpz_sc00053.1.g00600.1.sm.mk, Zpz_sc01679.1.g00100.1.am.mkhc, Zpz_sc05213.1.g00020.1.sm.mk, Zpz_sc04644.1.g00040.1.sm.mkhc, Zpz_sc01125.1.g00100.1.am.mk,
Zpz_sc00999.1.g00160.1.am.mk, Zpz_sc04417.1.g00020.1.am.mk, Zpz_sc00767.1.g00130.1.am.mk, Zpz_sc00036.1.g01000.1.am.mk, Zpz_sc01664.1.g00060.1.es.mkhc, Zpz_sc01298.1.g00020.1.am.mk, Zpz_sc00686.1.g00080.1.am.mk, Zpz_sc00900.1.g00090.1.am.mkhc, Zpz_sc03387.1.g00040.1.am.mk, Zpz_sc00569.1.g00150.1.sm.mkhc, Zpz_sc01591.1.g00120.1.am.mk, Zpz_sc02633.1.g00010.1.am.mk, Zpz_sc00843.1.g00010.1.sm.mk, Zpz_sc00066.1.g00070.1.sm.mkhc, Zpz_sc04238.1.g00030.1.sm.mk, Zpz_sc00975.1.g00040.1.am.mk, Zpz_sc01314.1.g00170.1.sm.mkhc, Zpz_sc02178.1.g00020.1.am.mkhc, Zpz_sc01883.1.g00020.1.am.mk, Zpz_sc02204.1.g00090.1.sm.mkhc, Zpz_sc00736.1.g00050.1.es.mkhc, Zpz_sc04831.1.g00020.1.sm.mk, Zpz_sc05514.1.g00030.1.am.mk, Zpz_sc03205.1.g00050.1.sm.mk, Zpz_sc00199.1.g00140.1.am.mk,
Zpz_sc00565.1.g00400.1.am.mk, Zpz_sc00117.1.g00490.1.am.mk, Zpz_sc00307.1.g00230.1.am.mk, Zpz_sc01559.1.g00240.1.am.mk, Zpz_sc01118.1.g00060.1.sm.mkhc, Zpz_sc00590.1.g00120.1.am.mk, Zpz_sc04050.1.g00060.1.am.mkhc, Zpz_sc01819.1.g00100.1.sm.mkhc, Zpz_sc04319.1.g00040.1.am.mk, Zpz_sc00567.1.g00040.1.am.mk, Zpz_sc00253.1.g00120.1.am.mk, Zpz_sc02509.1.g00100.1.am.mk, Zpz_sc01445.1.g00190.1.am.mk, Zpz_sc00034.1.g00670.1.am.mk, Zpz_sc00160.1.g00120.1.sm.mkhc, Zpz_sc04050.1.g00040.1.am.mk, Zpz_sc01559.1.g00230.1.am.mk, Zpz_sc03660.1.g00030.1.sm.mk, Zpz_sc00022.1.g00840.1.am.mk, Zpz_sc02867.1.g00030.1.am.mk, Zpz_sc00636.1.g00360.1.sm.mkhc, Zpz_sc00346.1.g00190.1.am.mk, Zpz_sc00677.1.g00040.1.sm.mk, Zpz_sc00190.1.g00260.1.sm.mkhc, Zpz_sc02247.1.g00020.1.am.mk,
Zpz_sc02050.1.g00090.1.am.mk, Zpz_sc00365.1.g00420.1.am.mk, Zpz_sc01069.1.g00150.1.am.mk, Zpz_sc01167.1.g00030.1.am.mk, Zpz_sc01889.1.g00040.1.am.mk, Zpz_sc00370.1.g00290.1.sm.mkhc, Zpz_sc00171.1.g00010.1.am.mkhc, Zpz_sc02491.1.g00050.1.sm.mk, Zpz_sc03062.1.g00110.1.sm.mk, Zpz_sc01653.1.g00200.1.am.mk, Zpz_sc01211.1.g00200.1.sm.mkhc, Zpz_sc02236.1.g00090.1.am.mk, Zpz_sc00005.1.g00370.1.sm.mkhc, Zpz_sc00412.1.g00110.1.am.mk, Zpz_sc00003.1.g01670.1.am.mk, Zpz_sc00717.1.g00040.1.am.mkhc, Zpz_sc05045.1.g00010.1.am.mk, Zpz_sc00055.1.g00260.1.sm.mkhc, Zpz_sc01170.1.g00190.1.sm.mkhc, Zpz_sc05145.1.g00020.1.am.mk, Zpz_sc00084.1.g00650.1.es.mkhc, Zpz_sc00878.1.g00010.1.am.mk, Zpz_sc01792.1.g00030.1.sm.mkhc, Zpz_sc01912.1.g00050.1.sm.mkhc, Zpz_sc01347.1.g00060.1.am.mk,
Zpz_sc00699.1.g00250.1.sm.mkhc, Zpz_sc04150.1.g00060.1.am.mkhc, Zpz_sc00030.1.g00120.1.sm.mk, Zpz_sc00381.1.g00350.1.sm.mkhc, Zpz_sc01150.1.g00190.1.am.mk, Zpz_sc01017.1.g00110.1.am.mk, Zpz_sc02148.1.g00160.1.am.mk, Zpz_sc00979.1.g00050.1.am.mk, Zpz_sc00155.1.g00390.1.am.mk, Zpz_sc00669.1.g00050.1.es.mkhc, Zpz_sc00501.1.g00330.1.am.mk, Zpz_sc00120.1.g00660.1.sm.mkhc, Zpz_sc01687.1.g00150.1.sm.mkhc, Zpz_sc01328.1.g00100.1.am.mk, Zpz_sc00002.1.g01570.1.am.mk, Zpz_sc01668.1.g00070.1.sm.mk, Zpz_sc00263.1.g00010.1.am.mk, Zpz_sc00799.1.g00160.1.sm.mkhc, Zpz_sc02676.1.g00100.1.sm.mk, Zpz_sc01478.1.g00200.1.am.mk, Zpz_sc01550.1.g00050.1.sm.mk, Zpz_sc01196.1.g00040.1.am.mk, Zpz_sc00168.1.g00200.1.sm.mkhc, Zpz_sc00260.1.g00190.1.am.mk, Zpz_sc02428.1.g00070.1.es.mkhc,
Zpz_sc00236.1.g00240.1.am.mk, Zpz_sc04068.1.g00020.1.am.mk, Zpz_sc01695.1.g00040.1.am.mk, Zpz_sc00462.1.g00170.1.am.mk, Zpz_sc03383.1.g00080.1.sm.mk, Zpz_sc00385.1.g00270.1.sm.mkhc, Zpz_sc03353.1.g00010.1.am.mk, Zpz_sc04236.1.g00070.1.am.mk, Zpz_sc00484.1.g00220.1.am.mk, Zpz_sc00587.1.g00010.1.sm.mk, Zpz_sc00194.1.g00020.1.am.mk, Zpz_sc03685.1.g00040.1.am.mk, Zpz_sc01670.1.g00010.1.am.mk, Zpz_sc00481.1.g00060.1.sm.mk, Zpz_sc00360.1.g00090.1.am.mkhc, Zpz_sc00188.1.g00090.1.am.mk, Zpz_sc02056.1.g00100.1.am.mk, Zpz_sc02323.1.g00020.1.am.mk, Zpz_sc00534.1.g00110.1.am.mk, Zpz_sc00585.1.g00250.1.sm.mkhc, Zpz_sc00477.1.g00110.1.sm.mk, Zpz_sc00697.1.g00310.1.am.mk, Zpz_sc05228.1.g00020.1.sm.mkhc, Zpz_sc00347.1.g00270.1.am.mk, Zpz_sc02245.1.g00070.1.es.mkhc,
Zpz_sc01377.1.g00010.1.am.mk, Zpz_sc00127.1.g00540.1.am.mk, Zpz_sc01803.1.g00070.1.am.mk, Zpz_sc01279.1.g00040.1.sm.mkhc, Zpz_sc01858.1.g00040.1.am.mk, Zpz_sc00668.1.g00160.1.sm.mk, Zpz_sc02179.1.g00010.1.sm.mkhc, Zpz_sc00192.1.g00500.1.am.mk, Zpz_sc02130.1.g00050.1.sm.mk, Zpz_sc01067.1.g00020.1.sm.mkhc, Zpz_sc00983.1.g00130.1.am.mk, Zpz_sc00844.1.g00070.1.am.mkhc, Zpz_sc00032.1.g00540.1.sm.mk, Zpz_sc02195.1.g00050.1.am.mk, Zpz_sc00001.1.g01680.1.am.mkhc, Zpz_sc00146.1.g00670.1.sm.mk, Zpz_sc00135.1.g00080.1.sm.mkhc, Zpz_sc01714.1.g00050.1.es.mkhc, Zpz_sc01933.1.g00010.1.am.mk, Zpz_sc00039.1.g00700.1.sm.mkhc, Zpz_sc00520.1.g00190.1.sm.mkhc, Zpz_sc03246.1.g00010.1.am.mk, Zpz_sc00300.1.g00210.1.am.mk, Zpz_sc06411.1.g00010.1.sm.mkhc, Zpz_sc05516.1.g00010.1.am.mk,
Zpz_sc01212.1.g00110.1.am.mk, Zpz_sc00115.1.g00220.1.am.mk, Zpz_sc00209.1.g00400.1.sm.mkhc, Zpz_sc00735.1.g00160.1.am.mk, Zpz_sc02949.1.g00040.1.sm.mkhc, Zpz_sc01636.1.g00080.1.am.mk, Zpz_sc03949.1.g00060.1.am.mkhc, Zpz_sc02814.1.g00030.1.am.mk, Zpz_sc00960.1.g00100.1.sm.mk, Zpz_sc02279.1.g00080.1.am.mk, Zpz_sc00797.1.g00330.1.sm.mk, Zpz_sc04539.1.g00010.1.sm.mk, Zpz_sc00140.1.g00040.1.am.mk, Zpz_sc00303.1.g00080.1.am.mk, Zpz_sc00016.1.g01240.1.am.mk, Zpz_sc04404.1.g00030.1.am.mk, Zpz_sc01185.1.g00100.1.am.mk, Zpz_sc00057.1.g00170.1.am.mk, Zpz_sc00062.1.g00700.1.am.mkhc, Zpz_sc02422.1.g00040.1.am.mkhc, Zpz_sc00120.1.g00230.1.sm.mkhc, Zpz_sc01008.1.g00010.1.am.mk, Zpz_sc00346.1.g00260.1.sm.mk, Zpz_sc00062.1.g00550.1.sm.mkhc, Zpz_sc00142.1.g00560.1.sm.mk,
Zpz_sc02688.1.g00020.1.sm.mkhc, Zpz_sc01383.1.g00110.1.sm.mk, Zpz_sc00104.1.g00450.1.sm.mk, Zpz_sc01479.1.g00170.1.am.mkhc, Zpz_sc00876.1.g00170.1.am.mk, Zpz_sc01101.1.g00110.1.sm.mkhc, Zpz_sc01367.1.g00090.1.am.mk, Zpz_sc01193.1.g00010.1.am.mk, Zpz_sc00981.1.g00050.1.am.mk, Zpz_sc00125.1.g00240.1.am.mk, Zpz_sc01657.1.g00170.1.sm.mkhc, Zpz_sc00360.1.g00110.1.am.mk, Zpz_sc01083.1.g00140.1.am.mk, Zpz_sc01253.1.g00140.1.am.mk, Zpz_sc05198.1.g00010.1.sm.mkhc, Zpz_sc00049.1.g00100.1.sm.mkhc, Zpz_sc00097.1.g00240.1.sm.mkhc, Zpz_sc03473.1.g00010.1.sm.mkhc, Zpz_sc02270.1.g00040.1.am.mk, Zpz_sc00115.1.g00380.1.es.mkhc, Zpz_sc01072.1.g00190.1.am.mk, Zpz_sc00522.1.g00290.1.sm.mk, Zpz_sc03103.1.g00040.1.am.mk, Zpz_sc01124.1.g00200.1.sm.mkhc, Zpz_sc01793.1.g00050.1.am.mk,
Zpz_sc02296.1.g00050.1.am.mk, Zpz_sc07517.1.g00010.1.am.mk, Zpz_sc00203.1.g00030.1.am.mk, Zpz_sc01987.1.g00030.1.sm.mk, Zpz_sc00703.1.g00110.1.sm.mkhc, Zpz_sc00115.1.g00310.1.sm.mkhc, Zpz_sc00916.1.g00060.1.sm.mkhc, Zpz_sc00998.1.g00150.1.am.mk, Zpz_sc01922.1.g00040.1.sm.mkhc, Zpz_sc00245.1.g00270.1.am.mk, Zpz_sc00243.1.g00440.1.sm.mkhc, Zpz_sc00281.1.g00440.1.am.mk, Zpz_sc00349.1.g00290.1.sm.mk, Zpz_sc00131.1.g00060.1.sm.mk, Zpz_sc00411.1.g00120.1.sm.mk, Zpz_sc05340.1.g00010.1.am.mk, Zpz_sc00851.1.g00120.1.sm.mkhc, Zpz_sc00451.1.g00060.1.am.mk, Zpz_sc01098.1.g00220.1.am.mk, Zpz_sc03056.1.g00090.1.sm.mk, Zpz_sc00980.1.g00170.1.sm.mkhc, Zpz_sc00520.1.g00130.1.am.mk, Zpz_sc01886.1.g00160.1.am.mk, Zpz_sc02709.1.g00010.1.am.mk, Zpz_sc01817.1.g00050.1.sm.mkhc,
Zpz_sc00787.1.g00070.1.am.mkhc, Zpz_sc09685.1.g00010.1.sm.mk, Zpz_sc00039.1.g00230.1.am.mk, Zpz_sc03135.1.g00080.1.am.mkhc, Zpz_sc03384.1.g00010.1.am.mk, Zpz_sc00810.1.g00030.1.sm.mk, Zpz_sc01100.1.g00030.1.am.mk, Zpz_sc00366.1.g00380.1.sm.mkhc, Zpz_sc02446.1.g00010.1.am.mk, Zpz_sc03663.1.g00070.1.am.mk, Zpz_sc00298.1.g00230.1.sm.mkhc, Zpz_sc00028.1.g00310.1.es.mkhc, Zpz_sc02786.1.g00020.1.am.mkhc, Zpz_sc00196.1.g00380.1.sm.mkhc, Zpz_sc04456.1.g00010.1.am.mk, Zpz_sc04891.1.g00010.1.am.mk, Zpz_sc00172.1.g00140.1.am.mk, Zpz_sc02388.1.g00010.1.sm.mkhc, Zpz_sc01413.1.g00160.1.sm.mkhc, Zpz_sc02977.1.g00040.1.sm.mkhc, Zpz_sc00344.1.g00210.1.sm.mkhc, Zpz_sc04366.1.g00010.1.am.mkhc, Zpz_sc01033.1.g00040.1.am.mkhc, Zpz_sc00239.1.g00300.1.sm.mkhc, Zpz_sc02874.1.g00070.1.sm.mkhc,
Zpz_sc03852.1.g00020.1.sm.mkhc, Zpz_sc00750.1.g00020.1.sm.mk, Zpz_sc01019.1.g00020.1.sm.mk, Zpz_sc00030.1.g00750.1.am.mk, Zpz_sc00357.1.g00350.1.sm.mkhc, Zpz_sc01356.1.g00030.1.am.mk, Zpz_sc00190.1.g00140.1.sm.mk, Zpz_sc02977.1.g00070.1.am.mk, Zpz_sc00029.1.g00920.1.sm.mk, Zpz_sc02581.1.g00100.1.am.mk, Zpz_sc00183.1.g00160.1.am.mk, Zpz_sc01191.1.g00060.1.am.mk, Zpz_sc00395.1.g00470.1.es.mkhc, Zpz_sc00644.1.g00300.1.sm.mkhc, Zpz_sc00667.1.g00140.1.am.mk, Zpz_sc01401.1.g00120.1.am.mk, Zpz_sc02008.1.g00020.1.am.mk, Zpz_sc00523.1.g00270.1.sm.mk, Zpz_sc01713.1.g00140.1.am.mk, Zpz_sc00738.1.g00080.1.am.mk, Zpz_sc00001.1.g00110.1.am.mk, Zpz_sc04692.1.g00010.1.sm.mkhc, Zpz_sc00123.1.g00140.1.sm.mk, Zpz_sc04138.1.g00010.1.am.mk, Zpz_sc00645.1.g00130.1.am.mk,
Zpz_sc00260.1.g00150.1.sm.mk, Zpz_sc01809.1.g00140.1.am.mk, Zpz_sc02794.1.g00060.1.sm.mk, Zpz_sc00635.1.g00260.1.am.mk, Zpz_sc03599.1.g00020.1.sm.mkhc, Zpz_sc01401.1.g00140.1.sm.mk, Zpz_sc00241.1.g00310.1.am.mk, Zpz_sc06471.1.g00010.1.am.mk, Zpz_sc00157.1.g00060.1.am.mkhc, Zpz_sc02077.1.g00030.1.am.mk, Zpz_sc00483.1.g00210.1.am.mk, Zpz_sc02765.1.g00070.1.sm.mkhc, Zpz_sc00294.1.g00020.1.am.mk, Zpz_sc00089.1.g00260.1.am.mk, Zpz_sc00890.1.g00110.1.sm.mk, Zpz_sc00405.1.g00120.1.am.mk, Zpz_sc00586.1.g00380.1.sm.mk, Zpz_sc02362.1.g00030.1.am.mk, Zpz_sc01895.1.g00080.1.am.mkhc, Zpz_sc00055.1.g00290.1.am.mk, Zpz_sc00818.1.g00210.1.sm.mk, Zpz_sc01167.1.g00110.1.am.mk, Zpz_sc00425.1.g00090.1.am.mk, Zpz_sc00733.1.g00040.1.am.mkhc, Zpz_sc02720.1.g00050.1.sm.mk,
Zpz_sc02157.1.g00050.1.am.mk, Zpz_sc06862.1.g00010.1.es.mkhc, Zpz_sc01744.1.g00120.1.am.mk, Zpz_sc01444.1.g00050.1.es.mkhc, Zpz_sc00277.1.g00030.1.am.mk, Zpz_sc00048.1.g00170.1.sm.mk, Zpz_sc01025.1.g00030.1.am.mk, Zpz_sc00275.1.g00200.1.sm.mk, Zpz_sc02157.1.g00100.1.am.mkhc, Zpz_sc01185.1.g00250.1.sm.mk, Zpz_sc00236.1.g00090.1.am.mkhc, Zpz_sc00113.1.g00290.1.am.mk, Zpz_sc01067.1.g00280.1.am.mk, Zpz_sc02141.1.g00020.1.sm.mk, Zpz_sc05134.1.g00010.1.sm.mk, Zpz_sc05730.1.g00010.1.am.mk, Zpz_sc02054.1.g00030.1.am.mk, Zpz_sc01272.1.g00050.1.am.mk, Zpz_sc01560.1.g00130.1.am.mk, Zpz_sc01550.1.g00080.1.am.mk, Zpz_sc00541.1.g00090.1.sm.mk, Zpz_sc00281.1.g00310.1.am.mk, Zpz_sc02757.1.g00060.1.am.mk, Zpz_sc00618.1.g00060.1.am.mk, Zpz_sc00819.1.g00050.1.am.mk,
Zpz_sc00816.1.g00120.1.sm.mk, Zpz_sc01386.1.g00020.1.sm.mkhc, Zpz_sc01092.1.g00120.1.am.mk, Zpz_sc01479.1.g00210.1.am.mk, Zpz_sc00167.1.g00100.1.am.mk, Zpz_sc01054.1.g00030.1.es.mkhc, Zpz_sc01237.1.g00040.1.sm.mk, Zpz_sc01361.1.g00020.1.am.mk, Zpz_sc01744.1.g00050.1.am.mk, Zpz_sc00751.1.g00160.1.am.mk, Zpz_sc00264.1.g00380.1.am.mk, Zpz_sc01554.1.g00080.1.sm.mk, Zpz_sc01567.1.g00030.1.sm.mk, Zpz_sc00198.1.g00090.1.sm.mk, Zpz_sc01505.1.g00010.1.am.mk, Zpz_sc03781.1.g00050.1.am.mk, Zpz_sc02621.1.g00010.1.sm.mk, Zpz_sc04391.1.g00030.1.am.mk, Zpz_sc00006.1.g00260.1.am.mk, Zpz_sc00890.1.g00080.1.sm.mkhc, Zpz_sc00413.1.g00120.1.sm.mk, Zpz_sc02706.1.g00020.1.sm.mk, Zpz_sc01713.1.g00130.1.am.mk, Zpz_sc04519.1.g00040.1.am.mk, Zpz_sc00502.1.g00160.1.am.mk,
Zpz_sc01697.1.g00110.1.am.mk, Zpz_sc00140.1.g00010.1.sm.mkhc, Zpz_sc01552.1.g00170.1.am.mk, Zpz_sc00008.1.g00160.1.am.mk, Zpz_sc03328.1.g00080.1.am.mk, Zpz_sc02330.1.g00050.1.sm.mkhc, Zpz_sc01838.1.g00140.1.es.mkhc, Zpz_sc00516.1.g00050.1.am.mkhc, Zpz_sc01087.1.g00110.1.sm.mk, Zpz_sc01662.1.g00030.1.am.mk, Zpz_sc02563.1.g00140.1.sm.mkhc, Zpz_sc00037.1.g00430.1.am.mk, Zpz_sc00360.1.g00120.1.am.mk, Zpz_sc00033.1.g00880.1.am.mk, Zpz_sc11204.1.g00010.1.am.mk, Zpz_sc01221.1.g00170.1.am.mk, Zpz_sc02075.1.g00140.1.sm.mk, Zpz_sc07870.1.g00010.1.am.mk, Zpz_sc01170.1.g00160.1.am.mk, Zpz_sc02258.1.g00130.1.es.mkhc, Zpz_sc02393.1.g00090.1.am.mkhc, Zpz_sc03828.1.g00040.1.am.mk, Zpz_sc04812.1.g00030.1.sm.mkhc, Zpz_sc01977.1.g00090.1.am.mk, Zpz_sc03449.1.g00050.1.sm.mkhc,
Zpz_sc01441.1.g00060.1.sm.mk, Zpz_sc00503.1.g00050.1.sm.mkhc, Zpz_sc03060.1.g00010.1.am.mk, Zpz_sc00240.1.g00300.1.am.mk, Zpz_sc01697.1.g00140.1.am.mk, Zpz_sc00258.1.g00220.1.sm.mk, Zpz_sc03307.1.g00060.1.sm.mkhc, Zpz_sc01807.1.g00010.1.am.mk, Zpz_sc01702.1.g00070.1.am.mk, Zpz_sc03163.1.g00060.1.am.mk, Zpz_sc03571.1.g00010.1.sm.mk, Zpz_sc00008.1.g00040.1.am.mkhc, Zpz_sc03400.1.g00020.1.sm.mk, Zpz_sc00515.1.g00150.1.am.mk, Zpz_sc00850.1.g00110.1.sm.mk, Zpz_sc05225.1.g00020.1.am.mk, Zpz_sc00637.1.g00060.1.am.mk, Zpz_sc00439.1.g00180.1.sm.mkhc, Zpz_sc00576.1.g00090.1.am.mk, Zpz_sc00087.1.g00260.1.am.mk, Zpz_sc00710.1.g00090.1.am.mk, Zpz_sc00107.1.g00410.1.sm.mk, Zpz_sc02112.1.g00080.1.am.mkhc, Zpz_sc00772.1.g00210.1.sm.mkhc, Zpz_sc01527.1.g00030.1.am.mkhc,
Zpz_sc00148.1.g00290.1.am.mk, Zpz_sc03608.1.g00060.1.sm.mkhc, Zpz_sc00011.1.g00040.1.sm.mkhc, Zpz_sc02666.1.g00110.1.sm.mk, Zpz_sc02116.1.g00120.1.sm.mkhc, Zpz_sc00055.1.g00850.1.am.mk, Zpz_sc02924.1.g00070.1.sm.mkhc, Zpz_sc01072.1.g00160.1.am.mk, Zpz_sc00629.1.g00130.1.sm.mkhc, Zpz_sc00876.1.g00090.1.sm.mk, Zpz_sc00570.1.g00090.1.am.mkhc, Zpz_sc00930.1.g00130.1.am.mk, Zpz_sc00124.1.g00250.1.sm.mkhc, Zpz_sc00001.1.g02490.1.sm.mk, Zpz_sc03348.1.g00030.1.am.mk, Zpz_sc02075.1.g00130.1.sm.mk, Zpz_sc02947.1.g00030.1.sm.mk, Zpz_sc03893.1.g00010.1.am.mk, Zpz_sc00013.1.g01090.1.sm.mk, Zpz_sc01230.1.g00160.1.sm.mk, Zpz_sc00643.1.g00080.1.sm.mk, Zpz_sc04460.1.g00010.1.am.mk, Zpz_sc00550.1.g00260.1.am.mkhc, Zpz_sc00928.1.g00150.1.sm.mkhc, Zpz_sc00733.1.g00130.1.am.mkhc,
Zpz_sc03052.1.g00020.1.sm.mkhc, Zpz_sc00563.1.g00330.1.es.mkhc, Zpz_sc00744.1.g00020.1.sm.mkhc, Zpz_sc00105.1.g00090.1.sm.mkhc, Zpz_sc00480.1.g00220.1.am.mk, Zpz_sc05176.1.g00050.1.am.mk, Zpz_sc00777.1.g00190.1.am.mkhc, Zpz_sc00429.1.g00310.1.sm.mk, Zpz_sc03512.1.g00020.1.sm.mk, Zpz_sc03239.1.g00060.1.sm.mk, Zpz_sc01509.1.g00070.1.sm.mkhc, Zpz_sc00495.1.g00400.1.sm.mkhc, Zpz_sc00663.1.g00220.1.am.mk, Zpz_sc00861.1.g00120.1.am.mk, Zpz_sc05353.1.g00010.1.am.mk, Zpz_sc00569.1.g00040.1.sm.mkhc, Zpz_sc03593.1.g00040.1.am.mk, Zpz_sc01154.1.g00010.1.am.mk, Zpz_sc03259.1.g00040.1.am.mk, Zpz_sc01067.1.g00250.1.sm.mkhc, Zpz_sc02524.1.g00100.1.sm.mkhc, Zpz_sc02826.1.g00010.1.am.mk, Zpz_sc00505.1.g00130.1.am.mk, Zpz_sc00448.1.g00020.1.am.mk, Zpz_sc02943.1.g00020.1.am.mk,
Zpz_sc00107.1.g00420.1.sm.mkhc, Zpz_sc04014.1.g00050.1.am.mk, Zpz_sc05492.1.g00040.1.sm.mk, Zpz_sc02515.1.g00010.1.am.mk, Zpz_sc03985.1.g00010.1.am.mk, Zpz_sc01680.1.g00020.1.am.mk, Zpz_sc00080.1.g00140.1.am.mk, Zpz_sc00529.1.g00030.1.am.mkhc, Zpz_sc00957.1.g00150.1.sm.mkhc, Zpz_sc00331.1.g00150.1.am.mk, Zpz_sc00279.1.g00190.1.sm.mkhc, Zpz_sc00433.1.g00050.1.sm.mkhc, Zpz_sc03195.1.g00020.1.sm.mkhc, Zpz_sc00137.1.g00200.1.am.mk, Zpz_sc02146.1.g00060.1.am.mk, Zpz_sc00858.1.g00040.1.am.mk, Zpz_sc00132.1.g00660.1.sm.mkhc, Zpz_sc03253.1.g00070.1.am.mk, Zpz_sc00126.1.g00180.1.am.mk, Zpz_sc00459.1.g00190.1.sm.mkhc, Zpz_sc00586.1.g00230.1.sm.mkhc, Zpz_sc03976.1.g00010.1.sm.mkhc, Zpz_sc02970.1.g00050.1.am.mk, Zpz_sc02607.1.g00050.1.sm.mkhc, Zpz_sc00512.1.g00160.1.am.mk,
Zpz_sc00029.1.g00140.1.am.mk, Zpz_sc02414.1.g00010.1.sm.mk, Zpz_sc01492.1.g00020.1.am.mk, Zpz_sc01270.1.g00120.1.am.mkhc, Zpz_sc00027.1.g00590.1.am.mk, Zpz_sc00751.1.g00060.1.am.mk, Zpz_sc00878.1.g00100.1.sm.mk, Zpz_sc00455.1.g00070.1.am.mk, Zpz_sc02426.1.g00090.1.am.mk, Zpz_sc02440.1.g00030.1.sm.mkhc, Zpz_sc01456.1.g00130.1.am.mk, Zpz_sc01392.1.g00050.1.am.mk, Zpz_sc00269.1.g00360.1.am.mk, Zpz_sc00519.1.g00020.1.am.mk, Zpz_sc04109.1.g00020.1.am.mk, Zpz_sc03461.1.g00020.1.am.mkhc, Zpz_sc00872.1.g00040.1.am.mk, Zpz_sc02579.1.g00030.1.sm.mk, Zpz_sc00815.1.g00060.1.am.mk, Zpz_sc02813.1.g00070.1.am.mk, Zpz_sc01982.1.g00080.1.sm.mk, Zpz_sc00759.1.g00160.1.sm.mkhc, Zpz_sc00448.1.g00010.1.sm.mk, Zpz_sc00019.1.g00230.1.sm.mkhc, Zpz_sc00609.1.g00260.1.sm.mkhc,
Zpz_sc03513.1.g00040.1.am.mk, Zpz_sc04920.1.g00020.1.sm.mkhc, Zpz_sc02033.1.g00040.1.am.mkhc, Zpz_sc04701.1.g00050.1.am.mk, Zpz_sc00386.1.g00180.1.sm.mk, Zpz_sc00886.1.g00030.1.sm.mk, Zpz_sc03594.1.g00050.1.am.mk, Zpz_sc01128.1.g00290.1.am.mk, Zpz_sc00797.1.g00210.1.am.mk, Zpz_sc00097.1.g00440.1.sm.mkhc, Zpz_sc02957.1.g00040.1.am.mk, Zpz_sc00526.1.g00030.1.sm.mkhc, Zpz_sc00815.1.g00100.1.am.mk, Zpz_sc01782.1.g00040.1.sm.mk, Zpz_sc01539.1.g00140.1.am.mk, Zpz_sc00325.1.g00030.1.sm.mk, Zpz_sc01576.1.g00090.1.am.mk, Zpz_sc01674.1.g00020.1.am.mk, Zpz_sc00027.1.g00320.1.am.mkhc, Zpz_sc02015.1.g00050.1.sm.mk, Zpz_sc00682.1.g00090.1.am.mk, Zpz_sc00378.1.g00070.1.sm.mkhc, Zpz_sc00021.1.g00710.1.am.mk, Zpz_sc00682.1.g00110.1.am.mk, Zpz_sc00645.1.g00220.1.am.mk,
Zpz_sc00300.1.g00290.1.am.mk, Zpz_sc00567.1.g00170.1.sm.mk, Zpz_sc02307.1.g00090.1.sm.mkhc, Zpz_sc00194.1.g00120.1.sm.mk
